MapMan bin: Protein homeostasis > autophagy > phagophore expansion > ATG8-binding cargo receptor activities
Species: Brachypodium distachyon
Database: MapMan bin assignment (PLAZA 5.0)
Identifier: 19.3.3.1
Parent bin: Protein homeostasis > autophagy > phagophore expansion
Child terms with annotated genes: Protein homeostasis > autophagy > phagophore expansion > ATG8-binding cargo receptor activities > cargo receptor protein (ATI1/2) (4); Protein homeostasis > autophagy > phagophore expansion > ATG8-binding cargo receptor activities > cargo receptor protein (NBR1) (2); Protein homeostasis > autophagy > phagophore expansion > ATG8-binding cargo receptor activities > cargo receptor protein (PUX7/8/9/13) (3)

Protein homeostasis > autophagy > phagophore expansion > ATG8-binding cargo receptor activities > cargo receptor protein (ATI1/2) (4):
LOC100840528, LOC100833745, LOC100825367, LOC100827914

Protein homeostasis > autophagy > phagophore expansion > ATG8-binding cargo receptor activities > cargo receptor protein (NBR1) (2):
- LOC100826577 (protein NBR1 homolog)
- LOC100838446 (protein NBR1 homolog)

Protein homeostasis > autophagy > phagophore expansion > ATG8-binding cargo receptor activities > cargo receptor protein (PUX7/8/9/13) (3):
LOC100835557 LOC100839367 LOC100842492
